CTP biosynthesis via salvage pathway in Flavobacterium zepuense

Class: Pyrimidine metabolism. Proteins placed by automatic annotation (unreviewed entries).

Sub-pathway: CTP from cytidine
Step 1 of 3: uridine/cytidine kinase (EC 2.7.1.48). Genes: FMM05_12775 (A0A552UZ77)
  cytidine + ATP = CMP + ADP + H(+) [RHEA:24674]
  uridine + ATP = UMP + ADP + H(+) [RHEA:16825]
